Arginine biosynthesis - Helicobacter felistomachi
KEGG pathway hfi00220
Organism: Helicobacter felistomachi (Prokaryotes > Bacteria > Campylobacterota > Helicobacter)
Genes are placed on KEGG's reference pathway by orthology. The organism may not use every step.
Only part of this genome's gene assignments is listed here.
Class: Metabolism > Amino acid metabolism

[Reactions]
Ammonia => L-Glutamine. ATP + L-Glutamate + Ammonia <=> ADP + Orthophosphate + L-Glutamine (R00253, EC 6.3.1.2). Catalysed by glutamine synthetase: glnA (NHP21005_04920).
L-Glutamine => Carbamoyl phosphate. 2 ATP + L-Glutamine + HCO3- + H2O <=> 2 ADP + Orthophosphate + L-Glutamate + Carbamoyl phosphate (R00575, EC 6.3.5.5). Catalysed by carbamoyl-phosphate synthase large subunit: carB (NHP21005_13840); carbamoyl-phosphate synthase small subunit: pyrAa (NHP21005_11940).
L-Arginine => L-Ornithine + Urea. L-Arginine + H2O <=> L-Ornithine + Urea (R00551, EC 3.5.3.1). Catalysed by arginase: rocF (NHP21005_12380).
L-Glutamate <=> Ammonia. L-Glutamate + NADP+ + H2O <=> 2-Oxoglutarate + Ammonia + NADPH + H+ (R00248, EC 1.4.1.4). Catalysed by glutamate dehydrogenase (NADP+): gdhA (NHP21005_10660).
L-Glutamine => Ammonia. L-Glutamine + H2O <=> L-Glutamate + Ammonia (R00256, EC 6.3.5.5). Catalysed by carbamoyl-phosphate synthase large subunit: carB; carbamoyl-phosphate synthase small subunit: pyrAa.
Urea => Ammonia + HCO3-. Urea + 2 H2O <=> HCO3- + 2 Ammonia (R13420, EC 3.5.1.5). Catalysed by urease subunit alpha: ureB (NHP21005_10970); urease subunit gamma/beta: ureA (NHP21005_10980).
2-Oxoglutarate => L-Glutamate. L-Aspartate + 2-Oxoglutarate <=> Oxaloacetate + L-Glutamate (R00355, EC 2.6.1.1). Catalysed by aspartate aminotransferase: aspB (NHP21005_05010).
